Regulon: ORGLA02G0159100 targets (part 7 of 14)
Species: Oryza glaberrima
Database: PlantRegMap

Genes with the motif in their promoter, continued:
ORGLA03G0010700, ORGLA03G0010800, ORGLA03G0010900, ORGLA03G0011000, ORGLA03G0011400, ORGLA03G0011600, ORGLA03G0011700, ORGLA03G0011900, ORGLA03G0012100, ORGLA03G0012200, ORGLA03G0012400, ORGLA03G0012500, ORGLA03G0012600, ORGLA03G0012700, ORGLA03G0013000, ORGLA03G0013100, ORGLA03G0013200, ORGLA03G0013900, ORGLA03G0014100, ORGLA03G0014200, ORGLA03G0014300, ORGLA03G0014500, ORGLA03G0014700, ORGLA03G0014800, ORGLA03G0014900,
ORGLA03G0015000, ORGLA03G0015400, ORGLA03G0015600, ORGLA03G0015700, ORGLA03G0015800, ORGLA03G0015900, ORGLA03G0016000, ORGLA03G0016100, ORGLA03G0016600, ORGLA03G0016700, ORGLA03G0017500, ORGLA03G0017700, ORGLA03G0017800, ORGLA03G0017900, ORGLA03G0018000, ORGLA03G0018100, ORGLA03G0018200, ORGLA03G0018300, ORGLA03G0018400, ORGLA03G0018900, ORGLA03G0019100, ORGLA03G0019200, ORGLA03G0019300, ORGLA03G0019400, ORGLA03G0019700,
ORGLA03G0019800, ORGLA03G0020000, ORGLA03G0020200, ORGLA03G0020300, ORGLA03G0020400, ORGLA03G0021000, ORGLA03G0021300, ORGLA03G0021400, ORGLA03G0021600, ORGLA03G0021900, ORGLA03G0022000, ORGLA03G0022300, ORGLA03G0022600, ORGLA03G0022700, ORGLA03G0022900, ORGLA03G0023000, ORGLA03G0023100, ORGLA03G0023400, ORGLA03G0024200, ORGLA03G0024300, ORGLA03G0024500, ORGLA03G0024600, ORGLA03G0024700, ORGLA03G0024800, ORGLA03G0025000,
ORGLA03G0025100, ORGLA03G0025300, ORGLA03G0025800, ORGLA03G0025900, ORGLA03G0026100, ORGLA03G0026300, ORGLA03G0026400, ORGLA03G0026500, ORGLA03G0026700, ORGLA03G0026800, ORGLA03G0027100, ORGLA03G0027300, ORGLA03G0027400, ORGLA03G0027500, ORGLA03G0027600, ORGLA03G0027700, ORGLA03G0028300, ORGLA03G0028400, ORGLA03G0028600, ORGLA03G0028700, ORGLA03G0028900, ORGLA03G0029800, ORGLA03G0029900, ORGLA03G0030000, ORGLA03G0030100,
ORGLA03G0030200, ORGLA03G0030400, ORGLA03G0030600, ORGLA03G0031000, ORGLA03G0031400, ORGLA03G0031800, ORGLA03G0032300, ORGLA03G0032500, ORGLA03G0032900, ORGLA03G0033200, ORGLA03G0033300, ORGLA03G0033400, ORGLA03G0033500, ORGLA03G0034000, ORGLA03G0034100, ORGLA03G0034200, ORGLA03G0034400, ORGLA03G0034500, ORGLA03G0034700, ORGLA03G0035100, ORGLA03G0035300, ORGLA03G0035400, ORGLA03G0035500, ORGLA03G0035600, ORGLA03G0035700,
ORGLA03G0036000, ORGLA03G0036200, ORGLA03G0036400, ORGLA03G0036500, ORGLA03G0036600, ORGLA03G0036800, ORGLA03G0036900, ORGLA03G0037200, ORGLA03G0037300, ORGLA03G0037400, ORGLA03G0037500, ORGLA03G0037800, ORGLA03G0037900, ORGLA03G0038000, ORGLA03G0038100, ORGLA03G0038400, ORGLA03G0038500, ORGLA03G0038600, ORGLA03G0039300, ORGLA03G0039400, ORGLA03G0040200, ORGLA03G0040400, ORGLA03G0040500, ORGLA03G0040600, ORGLA03G0040700,
ORGLA03G0040800, ORGLA03G0040900, ORGLA03G0041000, ORGLA03G0041100, ORGLA03G0041200, ORGLA03G0041300, ORGLA03G0041400, ORGLA03G0041500, ORGLA03G0041600, ORGLA03G0042000, ORGLA03G0042100, ORGLA03G0042200, ORGLA03G0042300, ORGLA03G0042700, ORGLA03G0043200, ORGLA03G0043300, ORGLA03G0043500, ORGLA03G0043600, ORGLA03G0043700, ORGLA03G0044200, ORGLA03G0044300, ORGLA03G0044500, ORGLA03G0044600, ORGLA03G0044800, ORGLA03G0045100,
ORGLA03G0045600, ORGLA03G0045900, ORGLA03G0046200, ORGLA03G0046300, ORGLA03G0046500, ORGLA03G0046700, ORGLA03G0046800, ORGLA03G0046900, ORGLA03G0047000, ORGLA03G0047100, ORGLA03G0047300, ORGLA03G0047400, ORGLA03G0047500, ORGLA03G0047800, ORGLA03G0048000, ORGLA03G0048100, ORGLA03G0048300, ORGLA03G0048400, ORGLA03G0048500, ORGLA03G0048900, ORGLA03G0049100, ORGLA03G0049200, ORGLA03G0049300, ORGLA03G0049400, ORGLA03G0049500,
ORGLA03G0049600, ORGLA03G0049700, ORGLA03G0049800, ORGLA03G0050100, ORGLA03G0050200, ORGLA03G0050500, ORGLA03G0050600, ORGLA03G0050800, ORGLA03G0051400, ORGLA03G0051500, ORGLA03G0051600, ORGLA03G0051700, ORGLA03G0052000, ORGLA03G0052100, ORGLA03G0052200, ORGLA03G0052300, ORGLA03G0052600, ORGLA03G0052700, ORGLA03G0052800, ORGLA03G0052900, ORGLA03G0053000, ORGLA03G0053100, ORGLA03G0053300, ORGLA03G0053400, ORGLA03G0053600,
ORGLA03G0053800, ORGLA03G0053900, ORGLA03G0054000, ORGLA03G0054100, ORGLA03G0054500, ORGLA03G0055100, ORGLA03G0055200, ORGLA03G0055300, ORGLA03G0055400, ORGLA03G0055500, ORGLA03G0055700, ORGLA03G0055800, ORGLA03G0055900, ORGLA03G0056000, ORGLA03G0056300, ORGLA03G0056400, ORGLA03G0056600, ORGLA03G0056900, ORGLA03G0057100, ORGLA03G0057300, ORGLA03G0057400, ORGLA03G0057700, ORGLA03G0057800, ORGLA03G0058000, ORGLA03G0058300,
ORGLA03G0058500, ORGLA03G0058700, ORGLA03G0058800, ORGLA03G0058900, ORGLA03G0059800, ORGLA03G0059900, ORGLA03G0060100, ORGLA03G0060200, ORGLA03G0060300, ORGLA03G0060500, ORGLA03G0060600, ORGLA03G0060700, ORGLA03G0060900, ORGLA03G0061000, ORGLA03G0061100, ORGLA03G0061300, ORGLA03G0061400, ORGLA03G0061500, ORGLA03G0061600, ORGLA03G0061700, ORGLA03G0061900, ORGLA03G0062000, ORGLA03G0062100, ORGLA03G0062300, ORGLA03G0062400,
ORGLA03G0062500, ORGLA03G0062700, ORGLA03G0063300, ORGLA03G0063500, ORGLA03G0063600, ORGLA03G0063700, ORGLA03G0063800, ORGLA03G0064100, ORGLA03G0064200, ORGLA03G0064400, ORGLA03G0064500, ORGLA03G0064800, ORGLA03G0065100, ORGLA03G0065300, ORGLA03G0065400, ORGLA03G0065700, ORGLA03G0065800, ORGLA03G0065900, ORGLA03G0066000, ORGLA03G0066100, ORGLA03G0066500, ORGLA03G0066600, ORGLA03G0066700, ORGLA03G0066800, ORGLA03G0067100,
ORGLA03G0067300, ORGLA03G0067900, ORGLA03G0068000, ORGLA03G0068100, ORGLA03G0068200, ORGLA03G0068800, ORGLA03G0069000, ORGLA03G0069100, ORGLA03G0069200, ORGLA03G0069300, ORGLA03G0069500, ORGLA03G0069600, ORGLA03G0069700, ORGLA03G0069800, ORGLA03G0070100, ORGLA03G0070300, ORGLA03G0070400, ORGLA03G0070600, ORGLA03G0070800, ORGLA03G0070900, ORGLA03G0071000, ORGLA03G0071100, ORGLA03G0071200, ORGLA03G0071400, ORGLA03G0071500,
ORGLA03G0071900, ORGLA03G0072000, ORGLA03G0072100, ORGLA03G0072300, ORGLA03G0072500, ORGLA03G0072700, ORGLA03G0072800, ORGLA03G0072900, ORGLA03G0073100, ORGLA03G0073200, ORGLA03G0073500, ORGLA03G0073600, ORGLA03G0073700, ORGLA03G0074000, ORGLA03G0074200, ORGLA03G0074300, ORGLA03G0074400, ORGLA03G0074700, ORGLA03G0074900, ORGLA03G0075000, ORGLA03G0075100, ORGLA03G0075200, ORGLA03G0075300, ORGLA03G0075500, ORGLA03G0075600,
ORGLA03G0075700, ORGLA03G0075800, ORGLA03G0075900, ORGLA03G0076000, ORGLA03G0076100, ORGLA03G0076200, ORGLA03G0076600, ORGLA03G0076800, ORGLA03G0076900, ORGLA03G0077000, ORGLA03G0077200, ORGLA03G0077400, ORGLA03G0077600, ORGLA03G0077700, ORGLA03G0077900, ORGLA03G0078300, ORGLA03G0078400, ORGLA03G0078500, ORGLA03G0079000, ORGLA03G0079100, ORGLA03G0079700, ORGLA03G0079900, ORGLA03G0080100, ORGLA03G0080200, ORGLA03G0080300,
ORGLA03G0080400, ORGLA03G0080500, ORGLA03G0080800, ORGLA03G0081000, ORGLA03G0081200, ORGLA03G0081400, ORGLA03G0081500, ORGLA03G0081600, ORGLA03G0081700, ORGLA03G0081800, ORGLA03G0081900, ORGLA03G0082100, ORGLA03G0082200, ORGLA03G0082400, ORGLA03G0082500, ORGLA03G0082800, ORGLA03G0083100, ORGLA03G0083400, ORGLA03G0083600, ORGLA03G0083800, ORGLA03G0083900, ORGLA03G0084200, ORGLA03G0084700, ORGLA03G0084800, ORGLA03G0085100,
ORGLA03G0085200, ORGLA03G0085500, ORGLA03G0086000, ORGLA03G0086100, ORGLA03G0086400, ORGLA03G0086600, ORGLA03G0086700, ORGLA03G0086900, ORGLA03G0087000, ORGLA03G0087100, ORGLA03G0087200, ORGLA03G0087300, ORGLA03G0087400, ORGLA03G0087500, ORGLA03G0087700, ORGLA03G0087800, ORGLA03G0087900, ORGLA03G0088200, ORGLA03G0088400, ORGLA03G0088500, ORGLA03G0088700, ORGLA03G0088900, ORGLA03G0089100, ORGLA03G0089500, ORGLA03G0089600,
ORGLA03G0090200, ORGLA03G0090300, ORGLA03G0090400, ORGLA03G0091100, ORGLA03G0091200, ORGLA03G0091300, ORGLA03G0091400, ORGLA03G0091700, ORGLA03G0091900, ORGLA03G0092400, ORGLA03G0092500, ORGLA03G0092600, ORGLA03G0092700, ORGLA03G0092800, ORGLA03G0093400, ORGLA03G0093500, ORGLA03G0093600, ORGLA03G0093800, ORGLA03G0093900, ORGLA03G0094100, ORGLA03G0094200, ORGLA03G0094800, ORGLA03G0095100, ORGLA03G0095200, ORGLA03G0095300,
ORGLA03G0096000, ORGLA03G0096200, ORGLA03G0096300, ORGLA03G0096400, ORGLA03G0096500, ORGLA03G0096600, ORGLA03G0096700, ORGLA03G0096800, ORGLA03G0097000, ORGLA03G0097200, ORGLA03G0097600, ORGLA03G0097700, ORGLA03G0097800, ORGLA03G0098300, ORGLA03G0098500, ORGLA03G0098800, ORGLA03G0098900, ORGLA03G0099100, ORGLA03G0099400, ORGLA03G0099500, ORGLA03G0099700, ORGLA03G0099800, ORGLA03G0100000, ORGLA03G0100200, ORGLA03G0100300,
ORGLA03G0100400, ORGLA03G0100500, ORGLA03G0101900, ORGLA03G0102300, ORGLA03G0102600, ORGLA03G0102700, ORGLA03G0102800, ORGLA03G0102900, ORGLA03G0103800, ORGLA03G0103900, ORGLA03G0104000, ORGLA03G0104200, ORGLA03G0104300, ORGLA03G0104400, ORGLA03G0104500, ORGLA03G0104700, ORGLA03G0104800, ORGLA03G0104900, ORGLA03G0105300, ORGLA03G0105400, ORGLA03G0105500, ORGLA03G0105600, ORGLA03G0106100, ORGLA03G0106400, ORGLA03G0106700,
ORGLA03G0106900, ORGLA03G0107200, ORGLA03G0107700, ORGLA03G0107800, ORGLA03G0108000, ORGLA03G0108100, ORGLA03G0108300, ORGLA03G0108400, ORGLA03G0108600, ORGLA03G0108700, ORGLA03G0109000, ORGLA03G0109300, ORGLA03G0109600, ORGLA03G0109700, ORGLA03G0109800, ORGLA03G0109900, ORGLA03G0110000, ORGLA03G0110100, ORGLA03G0110200, ORGLA03G0110400, ORGLA03G0110500, ORGLA03G0110700, ORGLA03G0110800, ORGLA03G0111100, ORGLA03G0111200,
ORGLA03G0111500, ORGLA03G0111600, ORGLA03G0111800, ORGLA03G0111900, ORGLA03G0112200, ORGLA03G0112400, ORGLA03G0112500, ORGLA03G0112600, ORGLA03G0112800, ORGLA03G0113000, ORGLA03G0113100, ORGLA03G0113200, ORGLA03G0113300, ORGLA03G0113400, ORGLA03G0113500, ORGLA03G0113900, ORGLA03G0114500, ORGLA03G0114700, ORGLA03G0114900, ORGLA03G0115300, ORGLA03G0115400, ORGLA03G0115500, ORGLA03G0115600, ORGLA03G0115800, ORGLA03G0116100,
ORGLA03G0116200, ORGLA03G0116400, ORGLA03G0116800, ORGLA03G0117300, ORGLA03G0117400, ORGLA03G0117700, ORGLA03G0118100, ORGLA03G0118700, ORGLA03G0118800, ORGLA03G0119000, ORGLA03G0119100, ORGLA03G0119200, ORGLA03G0119400, ORGLA03G0119500, ORGLA03G0119800, ORGLA03G0120100, ORGLA03G0120200, ORGLA03G0120300, ORGLA03G0121100, ORGLA03G0121200, ORGLA03G0121300, ORGLA03G0121400, ORGLA03G0121500, ORGLA03G0121600, ORGLA03G0121700,
ORGLA03G0122100, ORGLA03G0122600, ORGLA03G0122700, ORGLA03G0122800, ORGLA03G0122900, ORGLA03G0123000, ORGLA03G0123100, ORGLA03G0123200, ORGLA03G0123400, ORGLA03G0123500, ORGLA03G0123700, ORGLA03G0124200, ORGLA03G0124600, ORGLA03G0124700, ORGLA03G0125200, ORGLA03G0125300, ORGLA03G0125700, ORGLA03G0125800, ORGLA03G0126100, ORGLA03G0126200, ORGLA03G0126500, ORGLA03G0126700, ORGLA03G0127000, ORGLA03G0127200, ORGLA03G0127300,
ORGLA03G0127600, ORGLA03G0127700, ORGLA03G0127800, ORGLA03G0128100, ORGLA03G0128200, ORGLA03G0128500, ORGLA03G0128600, ORGLA03G0129000, ORGLA03G0129200, ORGLA03G0129300, ORGLA03G0129400, ORGLA03G0129500, ORGLA03G0129900, ORGLA03G0130000, ORGLA03G0130400, ORGLA03G0130600, ORGLA03G0130800, ORGLA03G0130900, ORGLA03G0131300, ORGLA03G0131400, ORGLA03G0131500, ORGLA03G0131900, ORGLA03G0132100, ORGLA03G0132200, ORGLA03G0132400,
ORGLA03G0132500, ORGLA03G0132700, ORGLA03G0132800, ORGLA03G0132900, ORGLA03G0133000, ORGLA03G0133100, ORGLA03G0133200, ORGLA03G0133300, ORGLA03G0133400, ORGLA03G0133500, ORGLA03G0133600, ORGLA03G0133800, ORGLA03G0133900, ORGLA03G0134000, ORGLA03G0134100, ORGLA03G0134200, ORGLA03G0134300, ORGLA03G0134400, ORGLA03G0134500, ORGLA03G0134600, ORGLA03G0134700, ORGLA03G0134900, ORGLA03G0135000, ORGLA03G0135100, ORGLA03G0135300,
ORGLA03G0135400, ORGLA03G0135700, ORGLA03G0135800, ORGLA03G0136300, ORGLA03G0136400, ORGLA03G0136500, ORGLA03G0136600, ORGLA03G0136700, ORGLA03G0136800, ORGLA03G0137000, ORGLA03G0137100, ORGLA03G0137200, ORGLA03G0137300, ORGLA03G0137600, ORGLA03G0137700, ORGLA03G0137800, ORGLA03G0137900, ORGLA03G0138200, ORGLA03G0138300, ORGLA03G0138400, ORGLA03G0138600, ORGLA03G0138700, ORGLA03G0138800, ORGLA03G0139700, ORGLA03G0139800,
ORGLA03G0140000, ORGLA03G0140100, ORGLA03G0140200, ORGLA03G0140500, ORGLA03G0140900, ORGLA03G0141100, ORGLA03G0141300, ORGLA03G0141400, ORGLA03G0141800, ORGLA03G0142000, ORGLA03G0142100, ORGLA03G0142200, ORGLA03G0142300, ORGLA03G0142800, ORGLA03G0142900, ORGLA03G0143000, ORGLA03G0143300, ORGLA03G0143400, ORGLA03G0143600, ORGLA03G0143700, ORGLA03G0144000, ORGLA03G0144200, ORGLA03G0144400, ORGLA03G0144900, ORGLA03G0145000,
ORGLA03G0145400, ORGLA03G0145700, ORGLA03G0146200, ORGLA03G0146500, ORGLA03G0146600, ORGLA03G0146700, ORGLA03G0147200, ORGLA03G0147500, ORGLA03G0147800, ORGLA03G0148100, ORGLA03G0148500, ORGLA03G0148600, ORGLA03G0148900, ORGLA03G0149600, ORGLA03G0150000, ORGLA03G0150100, ORGLA03G0150300, ORGLA03G0150400, ORGLA03G0150500, ORGLA03G0150800, ORGLA03G0151000, ORGLA03G0151100, ORGLA03G0151500, ORGLA03G0151900, ORGLA03G0152100,
ORGLA03G0152300, ORGLA03G0152400, ORGLA03G0152500, ORGLA03G0152600, ORGLA03G0152800, ORGLA03G0153100, ORGLA03G0153200, ORGLA03G0153300, ORGLA03G0153400, ORGLA03G0153700, ORGLA03G0153800, ORGLA03G0154100, ORGLA03G0154400, ORGLA03G0155100, ORGLA03G0155200, ORGLA03G0155600, ORGLA03G0155700, ORGLA03G0156200, ORGLA03G0156500, ORGLA03G0156700, ORGLA03G0157000, ORGLA03G0157100, ORGLA03G0157200, ORGLA03G0157400, ORGLA03G0157500,
ORGLA03G0157900, ORGLA03G0158000, ORGLA03G0158200, ORGLA03G0158300, ORGLA03G0158600, ORGLA03G0159000, ORGLA03G0159100, ORGLA03G0159200, ORGLA03G0159300, ORGLA03G0159500, ORGLA03G0159600, ORGLA03G0159700, ORGLA03G0159800, ORGLA03G0159900, ORGLA03G0160100, ORGLA03G0160400, ORGLA03G0160500, ORGLA03G0160600, ORGLA03G0160700, ORGLA03G0161000, ORGLA03G0161100, ORGLA03G0161200, ORGLA03G0161300, ORGLA03G0161700, ORGLA03G0162100,
ORGLA03G0162200, ORGLA03G0162300, ORGLA03G0162500, ORGLA03G0162600, ORGLA03G0162700, ORGLA03G0162800, ORGLA03G0162900, ORGLA03G0163000, ORGLA03G0163100, ORGLA03G0163200, ORGLA03G0163300, ORGLA03G0163400, ORGLA03G0163700, ORGLA03G0163900, ORGLA03G0164000, ORGLA03G0164200, ORGLA03G0165000, ORGLA03G0165200, ORGLA03G0165300, ORGLA03G0165400, ORGLA03G0165500, ORGLA03G0165600, ORGLA03G0165700, ORGLA03G0165800, ORGLA03G0165900,
ORGLA03G0166100, ORGLA03G0166400, ORGLA03G0166600, ORGLA03G0166900, ORGLA03G0167000, ORGLA03G0167100, ORGLA03G0167200, ORGLA03G0167400, ORGLA03G0167500, ORGLA03G0167600, ORGLA03G0167900, ORGLA03G0168100, ORGLA03G0168300, ORGLA03G0168400, ORGLA03G0168600, ORGLA03G0169000, ORGLA03G0169100, ORGLA03G0169200, ORGLA03G0169400, ORGLA03G0169500, ORGLA03G0169600, ORGLA03G0170000, ORGLA03G0170100, ORGLA03G0170200, ORGLA03G0170300,
ORGLA03G0170400, ORGLA03G0170500, ORGLA03G0170600, ORGLA03G0170700, ORGLA03G0170800, ORGLA03G0171000, ORGLA03G0171100, ORGLA03G0171300, ORGLA03G0171500, ORGLA03G0171600, ORGLA03G0171700, ORGLA03G0172400, ORGLA03G0172500, ORGLA03G0172600, ORGLA03G0172700, ORGLA03G0172800, ORGLA03G0172900, ORGLA03G0173000, ORGLA03G0173100, ORGLA03G0173400, ORGLA03G0174200, ORGLA03G0174400, ORGLA03G0174500, ORGLA03G0174600, ORGLA03G0174700,
ORGLA03G0174800, ORGLA03G0174900, ORGLA03G0175000, ORGLA03G0175200, ORGLA03G0175600, ORGLA03G0176000, ORGLA03G0176300, ORGLA03G0176500, ORGLA03G0176600, ORGLA03G0176700, ORGLA03G0176900, ORGLA03G0177100, ORGLA03G0177200, ORGLA03G0177300, ORGLA03G0177400, ORGLA03G0177500, ORGLA03G0177800, ORGLA03G0177900, ORGLA03G0178300, ORGLA03G0178700, ORGLA03G0178800, ORGLA03G0179000, ORGLA03G0179400, ORGLA03G0179500, ORGLA03G0180000,
ORGLA03G0180100, ORGLA03G0180200, ORGLA03G0180600, ORGLA03G0180800, ORGLA03G0180900, ORGLA03G0181100, ORGLA03G0181300, ORGLA03G0181400, ORGLA03G0181500, ORGLA03G0181600, ORGLA03G0181700, ORGLA03G0182200, ORGLA03G0182300, ORGLA03G0182600, ORGLA03G0183000, ORGLA03G0183200, ORGLA03G0183300, ORGLA03G0183400, ORGLA03G0183500, ORGLA03G0183800, ORGLA03G0183900, ORGLA03G0184800, ORGLA03G0184900, ORGLA03G0185000, ORGLA03G0185200,
ORGLA03G0185400, ORGLA03G0186100, ORGLA03G0186200, ORGLA03G0186500, ORGLA03G0186600, ORGLA03G0186700, ORGLA03G0186800, ORGLA03G0186900, ORGLA03G0187000, ORGLA03G0187300, ORGLA03G0187400, ORGLA03G0187600, ORGLA03G0188200, ORGLA03G0188600, ORGLA03G0189300, ORGLA03G0189800, ORGLA03G0189900, ORGLA03G0190000, ORGLA03G0190600, ORGLA03G0190700, ORGLA03G0190800, ORGLA03G0190900, ORGLA03G0191000, ORGLA03G0191100, ORGLA03G0191300,
ORGLA03G0191500, ORGLA03G0191600, ORGLA03G0191700, ORGLA03G0191800, ORGLA03G0192400, ORGLA03G0192700, ORGLA03G0193400, ORGLA03G0193600, ORGLA03G0193700, ORGLA03G0193800, ORGLA03G0194500, ORGLA03G0194600, ORGLA03G0194800, ORGLA03G0194900, ORGLA03G0195000, ORGLA03G0195500, ORGLA03G0196100, ORGLA03G0196200, ORGLA03G0196600, ORGLA03G0196800, ORGLA03G0196900, ORGLA03G0197100, ORGLA03G0197200, ORGLA03G0197300, ORGLA03G0197700,
ORGLA03G0197800, ORGLA03G0197900, ORGLA03G0198000, ORGLA03G0198100, ORGLA03G0198800, ORGLA03G0198900, ORGLA03G0199000, ORGLA03G0199200, ORGLA03G0199500, ORGLA03G0199600, ORGLA03G0199700, ORGLA03G0199800, ORGLA03G0199900, ORGLA03G0200400, ORGLA03G0200600, ORGLA03G0200800, ORGLA03G0200900, ORGLA03G0201000, ORGLA03G0201100, ORGLA03G0201200, ORGLA03G0201300, ORGLA03G0201400, ORGLA03G0201500, ORGLA03G0201600, ORGLA03G0201700,
ORGLA03G0201800, ORGLA03G0201900, ORGLA03G0202000, ORGLA03G0202100, ORGLA03G0202200, ORGLA03G0202300, ORGLA03G0202400, ORGLA03G0202500, ORGLA03G0202600, ORGLA03G0203200, ORGLA03G0203500, ORGLA03G0203800, ORGLA03G0203900, ORGLA03G0204100, ORGLA03G0204300, ORGLA03G0205200, ORGLA03G0205300, ORGLA03G0205400, ORGLA03G0205700, ORGLA03G0206000, ORGLA03G0206200, ORGLA03G0206900, ORGLA03G0207200, ORGLA03G0207300, ORGLA03G0207600,
ORGLA03G0207700, ORGLA03G0207800, ORGLA03G0208500, ORGLA03G0208600, ORGLA03G0208800, ORGLA03G0209000, ORGLA03G0209100, ORGLA03G0209200, ORGLA03G0209500, ORGLA03G0209700, ORGLA03G0209800, ORGLA03G0210000, ORGLA03G0210700, ORGLA03G0210800, ORGLA03G0210900, ORGLA03G0211000, ORGLA03G0211500, ORGLA03G0211700, ORGLA03G0211800, ORGLA03G0211900, ORGLA03G0212000, ORGLA03G0212300, ORGLA03G0212500, ORGLA03G0212600, ORGLA03G0212700,
ORGLA03G0212800, ORGLA03G0212900, ORGLA03G0213200, ORGLA03G0213400, ORGLA03G0213500, ORGLA03G0213600, ORGLA03G0213700, ORGLA03G0213900, ORGLA03G0214500, ORGLA03G0214600, ORGLA03G0214900, ORGLA03G0215000, ORGLA03G0215600, ORGLA03G0215900, ORGLA03G0216200, ORGLA03G0216800, ORGLA03G0217000, ORGLA03G0217300, ORGLA03G0217400, ORGLA03G0217600, ORGLA03G0217700, ORGLA03G0217800, ORGLA03G0217900, ORGLA03G0218100, ORGLA03G0218200,
ORGLA03G0218600, ORGLA03G0219000, ORGLA03G0219200, ORGLA03G0220000, ORGLA03G0220100, ORGLA03G0220200, ORGLA03G0220700, ORGLA03G0220800, ORGLA03G0220900, ORGLA03G0221100, ORGLA03G0221400, ORGLA03G0221600, ORGLA03G0222700, ORGLA03G0223200, ORGLA03G0223400, ORGLA03G0223500, ORGLA03G0223700, ORGLA03G0224100, ORGLA03G0224400, ORGLA03G0224600, ORGLA03G0224700, ORGLA03G0224800, ORGLA03G0224900, ORGLA03G0225100, ORGLA03G0225500,
ORGLA03G0225600, ORGLA03G0225700, ORGLA03G0225900, ORGLA03G0226000, ORGLA03G0226300, ORGLA03G0226600, ORGLA03G0227000, ORGLA03G0227100, ORGLA03G0227200, ORGLA03G0227400, ORGLA03G0227600, ORGLA03G0227800, ORGLA03G0227900, ORGLA03G0228000, ORGLA03G0228200, ORGLA03G0228300, ORGLA03G0228400, ORGLA03G0228700, ORGLA03G0228800, ORGLA03G0228900, ORGLA03G0229100, ORGLA03G0229200, ORGLA03G0229300, ORGLA03G0229400, ORGLA03G0229500,
ORGLA03G0230100, ORGLA03G0230200, ORGLA03G0230300, ORGLA03G0230600, ORGLA03G0231000, ORGLA03G0231200, ORGLA03G0231500, ORGLA03G0231800, ORGLA03G0232100, ORGLA03G0232200, ORGLA03G0232300, ORGLA03G0232700, ORGLA03G0233500, ORGLA03G0233700, ORGLA03G0233900, ORGLA03G0234000, ORGLA03G0234200, ORGLA03G0234300, ORGLA03G0234600, ORGLA03G0235200, ORGLA03G0235500, ORGLA03G0235700, ORGLA03G0235900, ORGLA03G0236000, ORGLA03G0236100,
ORGLA03G0236300, ORGLA03G0236700, ORGLA03G0237000, ORGLA03G0237400, ORGLA03G0238000, ORGLA03G0238200, ORGLA03G0238400, ORGLA03G0238500, ORGLA03G0239200, ORGLA03G0239400, ORGLA03G0239600, ORGLA03G0239700, ORGLA03G0239900, ORGLA03G0240100, ORGLA03G0240200, ORGLA03G0240500, ORGLA03G0240600, ORGLA03G0240800, ORGLA03G0240900, ORGLA03G0241000, ORGLA03G0241600, ORGLA03G0241700, ORGLA03G0241800, ORGLA03G0241900, ORGLA03G0242100,
ORGLA03G0242300, ORGLA03G0242700, ORGLA03G0243000, ORGLA03G0243800, ORGLA03G0244200, ORGLA03G0244400, ORGLA03G0244600, ORGLA03G0245200, ORGLA03G0245400, ORGLA03G0245500, ORGLA03G0245700, ORGLA03G0246000, ORGLA03G0246100, ORGLA03G0246700, ORGLA03G0247100, ORGLA03G0247200, ORGLA03G0247300, ORGLA03G0247500, ORGLA03G0247900, ORGLA03G0248000, ORGLA03G0248100, ORGLA03G0248200, ORGLA03G0248600, ORGLA03G0249100, ORGLA03G0249200,
ORGLA03G0249400, ORGLA03G0249500, ORGLA03G0249700, ORGLA03G0250000, ORGLA03G0250100, ORGLA03G0250200, ORGLA03G0250400, ORGLA03G0250600, ORGLA03G0250700, ORGLA03G0251000, ORGLA03G0251500, ORGLA03G0251800, ORGLA03G0252000, ORGLA03G0252500, ORGLA03G0252800, ORGLA03G0253100, ORGLA03G0253300, ORGLA03G0253600, ORGLA03G0253700, ORGLA03G0253800, ORGLA03G0254000, ORGLA03G0254300, ORGLA03G0254500, ORGLA03G0254600, ORGLA03G0255000,
ORGLA03G0255400, ORGLA03G0255900, ORGLA03G0256000, ORGLA03G0256300, ORGLA03G0256600, ORGLA03G0256700, ORGLA03G0256900, ORGLA03G0257200, ORGLA03G0257300, ORGLA03G0257400, ORGLA03G0258200, ORGLA03G0258300, ORGLA03G0258400, ORGLA03G0258500, ORGLA03G0258600, ORGLA03G0258700, ORGLA03G0258900, ORGLA03G0259000, ORGLA03G0259100, ORGLA03G0259200, ORGLA03G0259500, ORGLA03G0259600, ORGLA03G0259700, ORGLA03G0259800, ORGLA03G0260200,
ORGLA03G0260300, ORGLA03G0260400, ORGLA03G0260800, ORGLA03G0261000, ORGLA03G0261100, ORGLA03G0261200, ORGLA03G0261300, ORGLA03G0261400, ORGLA03G0261500, ORGLA03G0261600, ORGLA03G0261700, ORGLA03G0261800, ORGLA03G0262400, ORGLA03G0262800, ORGLA03G0263100, ORGLA03G0263200, ORGLA03G0263400, ORGLA03G0263500, ORGLA03G0264000, ORGLA03G0264100, ORGLA03G0264200, ORGLA03G0264400, ORGLA03G0264500, ORGLA03G0264800, ORGLA03G0265000,
ORGLA03G0265200, ORGLA03G0265300, ORGLA03G0265500, ORGLA03G0265700, ORGLA03G0265800, ORGLA03G0265900, ORGLA03G0266000, ORGLA03G0266600, ORGLA03G0266700, ORGLA03G0266900, ORGLA03G0267400, ORGLA03G0267600, ORGLA03G0267800, ORGLA03G0267900, ORGLA03G0268000, ORGLA03G0268100, ORGLA03G0268200, ORGLA03G0268300, ORGLA03G0268400, ORGLA03G0268600, ORGLA03G0268700, ORGLA03G0268900, ORGLA03G0269100, ORGLA03G0269200, ORGLA03G0269500,
ORGLA03G0269800, ORGLA03G0270000, ORGLA03G0270100, ORGLA03G0270300, ORGLA03G0270700, ORGLA03G0270900, ORGLA03G0271100, ORGLA03G0271400, ORGLA03G0272100, ORGLA03G0272200, ORGLA03G0272300, ORGLA03G0272600, ORGLA03G0272800, ORGLA03G0272900, ORGLA03G0273700, ORGLA03G0274100, ORGLA03G0274300, ORGLA03G0274400, ORGLA03G0274600, ORGLA03G0274700, ORGLA03G0274800, ORGLA03G0274900, ORGLA03G0275100, ORGLA03G0275200, ORGLA03G0275400,
ORGLA03G0275600, ORGLA03G0275700, ORGLA03G0275800, ORGLA03G0276100, ORGLA03G0276200, ORGLA03G0276300, ORGLA03G0276600, ORGLA03G0276900, ORGLA03G0277000, ORGLA03G0277100, ORGLA03G0277200, ORGLA03G0277400, ORGLA03G0277700, ORGLA03G0277800, ORGLA03G0278000, ORGLA03G0278300, ORGLA03G0278400, ORGLA03G0279100, ORGLA03G0279300, ORGLA03G0279500, ORGLA03G0279800, ORGLA03G0279900, ORGLA03G0280000, ORGLA03G0280300, ORGLA03G0280400,
ORGLA03G0281000, ORGLA03G0281200, ORGLA03G0281300, ORGLA03G0281500, ORGLA03G0281800, ORGLA03G0281900, ORGLA03G0282100, ORGLA03G0282200, ORGLA03G0282500, ORGLA03G0282800, ORGLA03G0282900, ORGLA03G0283100, ORGLA03G0283300, ORGLA03G0283500, ORGLA03G0283800, ORGLA03G0283900, ORGLA03G0284400, ORGLA03G0284900, ORGLA03G0285000, ORGLA03G0285100, ORGLA03G0285400, ORGLA03G0285700, ORGLA03G0285800, ORGLA03G0286000, ORGLA03G0286200,
ORGLA03G0286300, ORGLA03G0286400, ORGLA03G0287200, ORGLA03G0287300, ORGLA03G0287400, ORGLA03G0287600, ORGLA03G0287700, ORGLA03G0287900, ORGLA03G0288000, ORGLA03G0288400, ORGLA03G0288500, ORGLA03G0288800, ORGLA03G0289600, ORGLA03G0289800, ORGLA03G0289900, ORGLA03G0290200, ORGLA03G0290300, ORGLA03G0290400, ORGLA03G0290500, ORGLA03G0290600, ORGLA03G0290700, ORGLA03G0290800, ORGLA03G0291300, ORGLA03G0291600, ORGLA03G0291700,
ORGLA03G0291800, ORGLA03G0292100, ORGLA03G0292200, ORGLA03G0292300, ORGLA03G0292500, ORGLA03G0293000, ORGLA03G0293100, ORGLA03G0293300, ORGLA03G0293400, ORGLA03G0293500, ORGLA03G0293700, ORGLA03G0293900, ORGLA03G0294300, ORGLA03G0294600, ORGLA03G0294800, ORGLA03G0295100, ORGLA03G0295300, ORGLA03G0295400, ORGLA03G0295700, ORGLA03G0295900, ORGLA03G0296000, ORGLA03G0296200, ORGLA03G0296800, ORGLA03G0296900, ORGLA03G0297000,
ORGLA03G0297100, ORGLA03G0297200, ORGLA03G0297300, ORGLA03G0297400, ORGLA03G0297700, ORGLA03G0298200, ORGLA03G0298300, ORGLA03G0298500, ORGLA03G0298700, ORGLA03G0299100, ORGLA03G0299300, ORGLA03G0299600, ORGLA03G0299700, ORGLA03G0299800, ORGLA03G0300000, ORGLA03G0300200, ORGLA03G0300300, ORGLA03G0300600, ORGLA03G0301200, ORGLA03G0301300, ORGLA03G0301400, ORGLA03G0301500, ORGLA03G0301600, ORGLA03G0301700, ORGLA03G0301800,
ORGLA03G0301900, ORGLA03G0302000, ORGLA03G0302100, ORGLA03G0302200, ORGLA03G0302400, ORGLA03G0302900, ORGLA03G0303000, ORGLA03G0303300, ORGLA03G0303400, ORGLA03G0303500, ORGLA03G0303600, ORGLA03G0303800, ORGLA03G0304300, ORGLA03G0304400, ORGLA03G0304600, ORGLA03G0304900, ORGLA03G0305000, ORGLA03G0305100, ORGLA03G0305200, ORGLA03G0305400, ORGLA03G0305600, ORGLA03G0305700, ORGLA03G0305800, ORGLA03G0305900, ORGLA03G0306000,
ORGLA03G0306200, ORGLA03G0306400, ORGLA03G0306500, ORGLA03G0306600, ORGLA03G0306800, ORGLA03G0306900, ORGLA03G0307000, ORGLA03G0307100, ORGLA03G0307400, ORGLA03G0307500, ORGLA03G0307600, ORGLA03G0307700, ORGLA03G0307800, ORGLA03G0308000, ORGLA03G0308100, ORGLA03G0308200, ORGLA03G0308400, ORGLA03G0308600, ORGLA03G0308700, ORGLA03G0308800, ORGLA03G0309200, ORGLA03G0309300, ORGLA03G0309500, ORGLA03G0309700, ORGLA03G0309900,
ORGLA03G0310000, ORGLA03G0310100, ORGLA03G0310200, ORGLA03G0310600, ORGLA03G0310700, ORGLA03G0310900, ORGLA03G0311000, ORGLA03G0311200, ORGLA03G0311700, ORGLA03G0312000, ORGLA03G0312100, ORGLA03G0312200, ORGLA03G0312300, ORGLA03G0312400, ORGLA03G0312500, ORGLA03G0312600, ORGLA03G0312700, ORGLA03G0313000, ORGLA03G0313100, ORGLA03G0313200, ORGLA03G0313300, ORGLA03G0313500, ORGLA03G0313600, ORGLA03G0313700, ORGLA03G0313900,
ORGLA03G0314200, ORGLA03G0314300, ORGLA03G0314400, ORGLA03G0314700, ORGLA03G0314900, ORGLA03G0315700, ORGLA03G0315800, ORGLA03G0316000, ORGLA03G0316200, ORGLA03G0316400, ORGLA03G0316500, ORGLA03G0316600, ORGLA03G0316700, ORGLA03G0316800, ORGLA03G0317100, ORGLA03G0317300, ORGLA03G0317400, ORGLA03G0317600, ORGLA03G0318300, ORGLA03G0318500, ORGLA03G0318600, ORGLA03G0318700, ORGLA03G0319000, ORGLA03G0319200, ORGLA03G0319300
